DUMP biosynthesis in Bernardetia litoralis DSM 6794

Class: Pyrimidine metabolism. Proteins placed by automatic annotation (unreviewed entries).

Sub-pathway: dUMP from dCTP (dUTP route)
Step 2 of 2: dUTP diphosphatase (EC 3.6.1.23). Genes: dut (Fleli_1206, I4AI58)
  dUTP + H2O = dUMP + diphosphate + H(+) [RHEA:10248]
